Organism: Lotus japonicus
Source: MapMan bin assignment (MapMan store resource 543)

Acid phosphatase (7):
lotjagi2g1v0227500 lotjagi3g1v0083800 lotjagi3g1v0372200_lc lotjagi3g1v0372400 lotjagi5g1v0119100 lotjagi5g1v0159400 lotjagi6g1v0008300

MapMan bin: Protein homeostasis > protein storage > vegetative storage protein activities
Identifier: 19.5.2
Parent bin: Protein homeostasis > protein storage
Child terms with annotated genes: Protein homeostasis > protein storage > vegetative storage protein activities > acid phosphatase storage protein (7)
